modelHpoBIGG (hanpo-GEM): Phagosome
Organism: Ogataea polymorpha
8 reactions and 1 gene.

1. PI 3-P 5-kinase (1-16:0, 2-16:1), vacuolar membrane, EC 2.7.1.150
   ATP + 1-phosphatidyl-1D-myo-inositol 3-phosphate (1-16:0, 2-16:1) → H+ + ADP + 1-phosphatidyl-1D-myo-inositol 3,5-bisphosphate (1-16:0, 2-16:1)  (vacuolar membrane)
   Genes: Hanpo2_14446
   Evidence: PMID 22345606
   Note: Included by getModelFromHomology

2. PI 3-P 5-kinase (1-16:1, 2-16:1), vacuolar membrane, EC 2.7.1.150
   ATP + 1-phosphatidyl-1D-myo-inositol 3-phosphate (1-16:1, 2-16:1) → H+ + ADP + 1-phosphatidyl-1D-myo-inositol 3,5-bisphosphate (1-16:1, 2-16:1)  (vacuolar membrane)
   Genes: Hanpo2_14446
   Evidence: PMID 22345606
   Note: Included by getModelFromHomology

3. PI 3-P 5-kinase (1-18:0, 2-16:1), vacuolar membrane, EC 2.7.1.150
   ATP + 1-phosphatidyl-1D-myo-inositol 3-phosphate (1-18:0, 2-16:1) → H+ + ADP + 1-phosphatidyl-1D-myo-inositol 3,5-bisphosphate (1-18:0, 2-16:1)  (vacuolar membrane)
   Genes: Hanpo2_14446
   Evidence: PMID 22345606
   Note: Included by getModelFromHomology

4. PI 3-P 5-kinase (1-18:1, 2-16:1), vacuolar membrane, EC 2.7.1.150
   ATP + 1-phosphatidyl-1D-myo-inositol 3-phosphate (1-18:1, 2-16:1) → H+ + ADP + 1-phosphatidyl-1D-myo-inositol 3,5-bisphosphate (1-18:1, 2-16:1)  (vacuolar membrane)
   Genes: Hanpo2_14446
   Evidence: PMID 22345606
   Note: Included by getModelFromHomology

5. PI 3-P 5-kinase (1-16:0, 2-18:1), vacuolar membrane, EC 2.7.1.150
   ATP + 1-phosphatidyl-1D-myo-inositol 3-phosphate (1-16:0, 2-18:1) → H+ + ADP + 1-phosphatidyl-1D-myo-inositol 3,5-bisphosphate (1-16:0, 2-18:1)  (vacuolar membrane)
   Genes: Hanpo2_14446
   Evidence: PMID 22345606
   Note: Included by getModelFromHomology

6. PI 3-P 5-kinase (1-16:1, 2-18:1), vacuolar membrane, EC 2.7.1.150
   ATP + 1-phosphatidyl-1D-myo-inositol 3-phosphate (1-16:1, 2-18:1) → H+ + ADP + 1-phosphatidyl-1D-myo-inositol 3,5-bisphosphate (1-16:1, 2-18:1)  (vacuolar membrane)
   Genes: Hanpo2_14446
   Evidence: PMID 22345606
   Note: Included by getModelFromHomology

7. PI 3-P 5-kinase (1-18:0, 2-18:1), vacuolar membrane, EC 2.7.1.150
   ATP + 1-phosphatidyl-1D-myo-inositol 3-phosphate (1-18:0, 2-18:1) → H+ + ADP + 1-phosphatidyl-1D-myo-inositol 3,5-bisphosphate (1-18:0, 2-18:1)  (vacuolar membrane)
   Genes: Hanpo2_14446
   Evidence: PMID 22345606
   Note: Included by getModelFromHomology

8. PI 3-P 5-kinase (1-18:1, 2-18:1), vacuolar membrane, EC 2.7.1.150
   ATP + 1-phosphatidyl-1D-myo-inositol 3-phosphate (1-18:1, 2-18:1) → H+ + ADP + 1-phosphatidyl-1D-myo-inositol 3,5-bisphosphate (1-18:1, 2-18:1)  (vacuolar membrane)
   Genes: Hanpo2_14446
   Evidence: PMID 22345606
   Note: Included by getModelFromHomology